Pathway: Alanine, aspartate and glutamate metabolism - Brucella ovis
KEGG pathway bov00250
Organism: Brucella ovis (Prokaryotes > Bacteria > Alphaproteobacteria > Brucella)
The steps and any description are KEGG's general ones. This genome's genes are matched to them by orthology.
Class: Metabolism > Amino acid metabolism

GABA (gamma-Aminobutyrate) shunt (module M00027, complete in this genome):
(1) L-Glutamate => 4-Aminobutanoate. L-Glutamate <=> 4-Aminobutanoate + CO2 (R00261, EC 4.1.1.15). Catalysed by glutamate decarboxylase: BOV_A0309.
(2) 4-Aminobutanoate <=> Succinate semialdehyde. 4-Aminobutanoate + Pyruvate <=> Succinate semialdehyde + L-Alanine (R10178, EC 2.6.1.96). Catalysed by 4-aminobutyrate---pyruvate transaminase: BOV_0184.
(3) Succinate semialdehyde => Succinate. Succinate semialdehyde + NAD+ + H2O <=> Succinate + NADH + H+ (R00713, EC 1.2.1.16). Catalysed by succinate-semialdehyde dehydrogenase / glutarate-semialdehyde dehydrogenase: gabD (BOV_1588). Alternatively: Succinate semialdehyde + NADP+ + H2O <=> Succinate + NADPH + H+ (R00714, EC 1.2.1.16, 1.2.1.79). Catalysed by succinate-semialdehyde dehydrogenase / glutarate-semialdehyde dehydrogenase: gabD.

Further reactions:
- L-Glutamate <=> Ammonia + 2-Oxoglutarate. L-Glutamate + NAD+ + H2O <=> 2-Oxoglutarate + Ammonia + NADH + H+ (R00243, EC 1.4.1.2). Catalysed by glutamate dehydrogenase: BOV_1751.
- L-Glutamate <=> Ammonia + 2-Oxoglutarate. L-Glutamate + NADP+ + H2O <=> 2-Oxoglutarate + Ammonia + NADPH + H+ (R00248, EC 1.4.1.13, 1.4.1.4). Catalysed by glutamate dehydrogenase (NADP+): BOV_0218; glutamate synthase (NADPH) large chain: gltB (BOV_A0049); glutamate synthase (NADPH) small chain: gltD (BOV_A0050).
- L-Glutamine + 2-Oxoglutarate => L-Glutamate. 2 L-Glutamate + NADP+ <=> L-Glutamine + 2-Oxoglutarate + NADPH + H+ (R00114, EC 1.4.1.13). Catalysed by glutamate synthase (NADPH) large chain: gltB; glutamate synthase (NADPH) small chain: gltD.
- L-Glutamate => L-Glutamine. ATP + L-Glutamate + Ammonia <=> ADP + Orthophosphate + L-Glutamine (R00253, EC 6.3.1.2). Catalysed by glutamine synthetase: glnA (BOV_0970), BOV_A0686, BOV_A0715.
- L-Glutamine => Ammonia + L-Glutamate. L-Glutamine + H2O <=> L-Glutamate + Ammonia (R00256, EC 3.5.1.2, 6.3.5.5). Catalysed by carbamoyl-phosphate synthase large subunit: carB (BOV_1443); carbamoyl-phosphate synthase small subunit: carA (BOV_1439); phosphoribosylformylglycinamidine synthase subunit PurQ / glutaminase: purQ (BOV_0832).
- L-Glutamine => Carbamoyl phosphate. 2 ATP + L-Glutamine + HCO3- + H2O <=> 2 ADP + Orthophosphate + L-Glutamate + Carbamoyl phosphate (R00575, EC 6.3.5.5). Catalysed by carbamoyl-phosphate synthase large subunit: carB; carbamoyl-phosphate synthase small subunit: carA.
- L-Glutamine => D-Glucosamine 6-phosphate. L-Glutamine + D-Fructose 6-phosphate <=> L-Glutamate + D-Glucosamine 6-phosphate (R00768, EC 2.6.1.16). Catalysed by glutamine---fructose-6-phosphate transaminase (isomerizing): glmS (BOV_A0547), nagB (BOV_A0855).
- L-Glutamine => 5-Phosphoribosylamine. 5-Phosphoribosylamine + Diphosphate + L-Glutamate <=> L-Glutamine + 5-Phospho-alpha-D-ribose 1-diphosphate + H2O (R01072, EC 2.4.2.14). Catalysed by amidophosphoribosyltransferase: purF (BOV_0453).
- L-Aspartate <=> Oxaloacetate. L-Aspartate + 2-Oxoglutarate <=> Oxaloacetate + L-Glutamate (R00355, EC 2.6.1.1). Catalysed by aspartate aminotransferase: aspC (BOV_1448).
- L-Asparagine => L-Aspartate. L-Asparagine + H2O <=> L-Aspartate + Ammonia (R00485, EC 3.5.1.1). Catalysed by L-asparaginase: BOV_1886, BOV_1888.
- L-Aspartate => Fumarate. L-Aspartate <=> Fumarate + Ammonia (R00490, EC 4.3.1.1). Catalysed by aspartate ammonia-lyase: aspA (BOV_1884).
- L-Aspartate => N6-(1,2-Dicarboxyethyl)-AMP. GTP + IMP + L-Aspartate <=> GDP + Orthophosphate + N6-(1,2-Dicarboxyethyl)-AMP (R01135, EC 6.3.4.4). Catalysed by adenylosuccinate synthase: purA (BOV_1627).
- N6-(1,2-Dicarboxyethyl)-AMP => Fumarate. N6-(1,2-Dicarboxyethyl)-AMP <=> Fumarate + AMP (R01083, EC 4.3.2.2). Catalysed by adenylosuccinate lyase: purB (BOV_0841).
- L-Aspartate => N-Carbamoyl-L-aspartate. Carbamoyl phosphate + L-Aspartate <=> Orthophosphate + N-Carbamoyl-L-aspartate (R01397, EC 2.1.3.2). Catalysed by aspartate carbamoyltransferase catalytic subunit: pyrB (BOV_A0564).
- L-Aspartate => N-(L-Arginino)succinate. ATP + L-Citrulline + L-Aspartate <=> AMP + Diphosphate + N-(L-Arginino)succinate (R01954, EC 6.3.4.5). Catalysed by argininosuccinate synthase: argG (BOV_0073).
- N-(L-Arginino)succinate => Fumarate. N-(L-Arginino)succinate <=> Fumarate + L-Arginine (R01086, EC 4.3.2.1). Catalysed by argininosuccinate lyase: argH (BOV_1906).

Modules complete in this genome:
- GABA (gamma-Aminobutyrate) shunt (M00027)
